Organism: Cardamine hirsuta
Source: MapMan bin assignment (PLAZA 5.0)

Genes assigned to this bin (1):
- CARHR239350

MapMan bin: Protein biosynthesis > organelle machinery > mitochondrial ribosome > large ribosomal subunit proteome > component mtRPL28
Identifier: 17.7.1.1.25
Parent bin: Protein biosynthesis > organelle machinery > mitochondrial ribosome > large ribosomal subunit proteome
